A KEGG organism pathway
Organism: Mycobacterium heckeshornense (Prokaryotes > Bacteria > Actinomycetota > Mycobacterium)
Genes are placed on KEGG's reference pathway by orthology. The organism may not use every step.

[Reaction sequence 1]
1. Acetyl-CoA + Oxaloacetate <=> Citrate. Citrate + CoA <=> Acetyl-CoA + H2O + Oxaloacetate (R00351, EC 2.3.3.1, 2.3.3.5). Catalysed by citrate synthase: citA (JMUB5695_01104), gltA2_1 (JMUB5695_01106), gltA2_2 (JMUB5695_01382).
2. Citrate <=> cis-Aconitate. Citrate <=> cis-Aconitate + H2O (R01325, EC 4.2.1.3). Catalysed by aconitate hydratase: acn (JMUB5695_02790), JMUB5695_02867.
3. cis-Aconitate <=> Isocitrate. Isocitrate <=> cis-Aconitate + H2O (R01900, EC 4.2.1.3). Catalysed by aconitate hydratase: acn, JMUB5695_02867.
4. Isocitrate => Glyoxylate. Isocitrate <=> Succinate + Glyoxylate (R00479, EC 4.1.3.1). Catalysed by isocitrate/methylisocitrate lyase: icl (JMUB5695_04195), aceA (JMUB5695_02360).
5. Acetyl-CoA + Glyoxylate <=> (S)-Malate. (S)-Malate + CoA <=> Acetyl-CoA + H2O + Glyoxylate (R00472, EC 2.3.3.9). Catalysed by malate synthase: glcB (JMUB5695_02521).
6. (S)-Malate <=> Oxaloacetate. (S)-Malate + NAD+ <=> Oxaloacetate + NADH + H+ (R00342, EC 1.1.1.37). Catalysed by malate dehydrogenase: mdh (JMUB5695_01614).

[Reaction sequence 2]
1. Propanoyl-CoA => (S)-Methylmalonyl-CoA. ATP + Propanoyl-CoA + HCO3- <=> ADP + Orthophosphate + (S)-Methylmalonyl-CoA (R01859, EC 6.4.1.3). Catalysed by acetyl-CoA/propionyl-CoA/long-chain acyl-CoA carboxylase, biotin carboxylase, biotin carboxyl carrier protein: accA3 (JMUB5695_03691); acetyl-CoA/propionyl-CoA carboxylase carboxyl transferase subunit: accD6 (JMUB5695_02080); propionyl-CoA/long-chain acyl-CoA carboxylase carboxyl transferase subunit: JMUB5695_03686; acyl-CoA carboxylase epsilon subunit: JMUB5695_03687.
2. (S)-Methylmalonyl-CoA => (R)-Methylmalonyl-CoA. (R)-Methylmalonyl-CoA <=> (S)-Methylmalonyl-CoA (R02765, EC 5.1.99.1). Catalysed by methylmalonyl-CoA/ethylmalonyl-CoA epimerase: mce (JMUB5695_01717).
3. (R)-Methylmalonyl-CoA <=> Succinyl-CoA (R00833, EC 5.4.99.2). Catalysed by methylmalonyl-CoA mutase: mutB (JMUB5695_02770), mutA (JMUB5695_02771); methylmalonyl-CoA mutase, N-terminal domain: JMUB5695_00935; methylmalonyl-CoA mutase, C-terminal domain: JMUB5695_00936.

[Further reactions]
  Acetyl-CoA => Acetoacetyl-CoA. 2 Acetyl-CoA <=> CoA + Acetoacetyl-CoA (R00238, EC 2.3.1.9). Catalysed by acetyl-CoA C-acetyltransferase: fadA2 (JMUB5695_04463), JMUB5695_00480, fadA5_1 (JMUB5695_00502), ltp3 (JMUB5695_00523), JMUB5695_00612, atoB_1 (JMUB5695_00677), fadA5_2 (JMUB5695_00704), fadI (JMUB5695_00756), JMUB5695_00784, fadA_1 (JMUB5695_01070), JMUB5695_01186, fadA5_3 (JMUB5695_01251), fadA3 (JMUB5695_01312), fadA4 (JMUB5695_01718), JMUB5695_01747, JMUB5695_02447.
  Acetoacetyl-CoA => (R)-3-Hydroxybutanoyl-CoA. (R)-3-Hydroxybutanoyl-CoA + NADP+ <=> Acetoacetyl-CoA + NADPH + H+ (R01977, EC 1.1.1.36). Catalysed by acetoacetyl-CoA reductase: fabG2_1 (JMUB5695_00688).
  (2S)-Ethylmalonyl-CoA <=> (2R)-Ethylmalonyl-CoA (R09979, EC 5.1.99.1). Catalysed by methylmalonyl-CoA/ethylmalonyl-CoA epimerase: mce.
  2-Phosphoglycolate => Glycolate. 2-Phosphoglycolate + H2O <=> Glycolate + Orthophosphate (R01334, EC 3.1.3.18). Catalysed by phosphoglycolate phosphatase: JMUB5695_02099.
  Glycolate + Oxygen <=> Glyoxylate + Hydrogen peroxide (R00475, EC 1.1.3.15). Catalysed by glycolate dehydrogenase FAD-linked subunit: JMUB5695_01629.
  Hydrogen peroxide => Oxygen. 2 Hydrogen peroxide <=> Oxygen + 2 H2O (R00009, EC 1.11.1.6). Catalysed by catalase: JMUB5695_03705.
  Glycine => L-Serine. 5,10-Methylenetetrahydrofolate + Glycine + H2O <=> Tetrahydrofolate + L-Serine (R00945, EC 2.1.2.1). Catalysed by glycine hydroxymethyltransferase: glyA_1 (JMUB5695_01332), glyA1 (JMUB5695_01333).
  Glycine => Ammonia. Glycine + Tetrahydrofolate + NAD+ <=> 5,10-Methylenetetrahydrofolate + Ammonia + CO2 + NADH + H+ (R01221, EC 1.4.1.27). Catalysed by glycine cleavage system P protein (glycine dehydrogenase): gcvP (JMUB5695_02524); dihydrolipoyl dehydrogenase: lpdC (JMUB5695_04202); glycine cleavage system T protein (aminomethyltransferase): gcvT (JMUB5695_02144); glycine cleavage system H protein: gcvH (JMUB5695_02530).
  Oxalyl-CoA => Formyl-CoA. Oxalyl-CoA <=> Formyl-CoA + CO2 (R01908, EC 4.1.1.8). Catalysed by oxalyl-CoA decarboxylase: ilvG_1 (JMUB5695_00611).
  2-Oxoglutarate + Glyoxylate => 2-Hydroxy-3-oxoadipate. 2-Hydroxy-3-oxoadipate + CO2 <=> 2-Oxoglutarate + Glyoxylate (R00474, EC 2.2.1.5). Catalysed by multifunctional 2-oxoglutarate metabolism enzyme: kgd (JMUB5695_01618).
  Glycolate => Glyoxylate. Glycolate + Acceptor <=> Glyoxylate + Reduced acceptor (R00476, EC 1.1.99.14). Catalysed by glycolate dehydrogenase FAD-linked subunit: JMUB5695_01629.
  L-Glutamate => L-Glutamine. ATP + L-Glutamate + Ammonia <=> ADP + Orthophosphate + L-Glutamine (R00253, EC 6.3.1.2). Catalysed by glutamine synthetase: glnA2 (JMUB5695_02117), glnA1 (JMUB5695_02128), glnA3 (JMUB5695_02424).
  D-Glycerate => 2-Phospho-D-glycerate. D-Glycerate + ATP <=> 2-Phospho-D-glycerate + ADP (R08572, EC 2.7.1.165). Catalysed by glycerate 2-kinase: JMUB5695_02150.
  Acetate => Acetyl-CoA. ATP + Acetate + CoA <=> AMP + Diphosphate + Acetyl-CoA (R00235, EC 6.2.1.1). Catalysed by acetyl-CoA synthetase: JMUB5695_04655, acsA (JMUB5695_00366), JMUB5695_01558.

The pathway described above: Glyoxylate and dicarboxylate metabolism - Mycobacterium heckeshornense
KEGG pathway mhek00630
Class: Metabolism > Carbohydrate metabolism

[Modules complete in this genome]
  Glyoxylate cycle (M00012)
  Propanoyl-CoA metabolism, propanoyl-CoA => succinyl-CoA (M00741)
  Glycine cleavage system (M00621)
